Organism: Bradyrhizobium valentinum. Proteins placed by automatic annotation (unreviewed entries).

Sub-pathway: sn-glycerol 3-phosphate from glycerol
Step 1 of 1: glycerol kinase (EC 2.7.1.30). Genes: glpK (CP49_15925, A0A0R3M7S5)
  glycerol + ATP = sn-glycerol 3-phosphate + ADP + H(+) [RHEA:21644]

Pathway: glycerol degradation via glycerol kinase pathway (polyol metabolism) in Bradyrhizobium valentinum.
